# Clade-specific metabolism > Brassicaceae > glucosinolate biosynthesis > methylthioalkylmalate dehydrogenase (IPMDH)

Organism: Anthoceros agrestis
Source: MapMan bin assignment (PLAZA 5.0)

Genes assigned to this bin (1):
- AagrBONN_evm.TU.Sc2ySwM_228.2916

Identifier: 30.1.1.4
Parent bin: Clade-specific metabolism > Brassicaceae > glucosinolate biosynthesis
